Organism: Propionibacterium australiense. Proteins placed by automatic annotation (unreviewed entries).

Sub-pathway: alpha-ribazole from 5,6-dimethylbenzimidazole
Step 1 of 2: nicotinate-nucleotide--dimethylbenzimidazole phosphoribosyltransferase (EC 2.4.2.21). Genes: PROPAUS_1237 (A0A383S5Q9), cobT (PROPAUS_2334, A0A383S8N1)
  5,6-dimethylbenzimidazole + nicotinate beta-D-ribonucleotide = alpha-ribazole 5'-phosphate + nicotinate + H(+) [RHEA:11196]

Pathway: alpha-ribazole biosynthesis (nucleoside biosynthesis) in Propionibacterium australiense.
